Pathway: Quorum sensing - Acidiphilium cryptum
KEGG pathway acr02024
Organism: Acidiphilium cryptum (Prokaryotes > Bacteria > Alphaproteobacteria > Acidiphilium)
Genes are placed on KEGG's reference pathway by orthology. The organism may not use every step.
Class: Cellular Processes > Cellular community - prokaryotes

Quorum sensing (QS) is a regulatory system that allows bacteria to share information about cell density and adjust gene expression accordingly. All QS bacteria produce and release chemical signal molecules called autoinducers (AIs) that increase in concentration as a function of cell density. The most commonly studied AIs belong to one of the following three categories: acylated homoserine lactones, also referred to as AI-1, used by Gram-negative bacteria; peptide signals, used by Gram-positive bacteria; and AI-2, used by both Gram-negative and Gram-positive bacteria. QS can be divided into at least 4 steps: production of AIs by the bacterial cell; release of AIs, either actively or passively, into the surrounding environment; recognition of AIs by specific receptors; and leading to changes in gene regulation once they exceed a threshold concentration. The processes controlled by QS include virulence, competence, conjugation, antibiotic production, motility, sporulation, and biofilm formation.

Interactions and regulation (reference wiring, genes placed by orthology):
  Key: -> activation, -| inhibition, => induced expression, =| repressed expression, --- binding, -+- dissociation, ..> indirect effect, -/- lost interaction, ... state change.
  Acry_2102 [crp] => Acry_2360 [zur]

Genes:
  Acry_1762: RNA-binding protein Hfq [K03666]
  Acry_1234: anthranilate synthase, component I [K01657; EC 4.1.3.27]
  Acry_1982: 3-deoxy-D-arabinoheptulosonate-7-phosphate synthase [K01626; EC 2.5.1.54]
  Acry_3494: two component transcriptional regulator, winged helix family [K07667]
  Acry_0714: two component transcriptional regulator, winged helix family [K07667]
  Acry_0984: extracellular solute-binding protein, family 1 [K02055]
  Acry_0983: binding-protein-dependent transport systems inner membrane component [K02054]
  Acry_0981: ABC transporter related protein [K02052]
  Acry_2930: amino acid/amide ABC transporter substrate-binding protein, HAAT family [K01999]
  Acry_0482: amino acid/amide ABC transporter substrate-binding protein, HAAT family [K01999]
  Acry_1322: amino acid/amide ABC transporter substrate-binding protein, HAAT family [K01999]
  Acry_0360: amino acid/amide ABC transporter substrate-binding protein, HAAT family [K01999]
  Acry_3096: amino acid/amide ABC transporter substrate-binding protein, HAAT family [K01999]
  Acry_1866: amino acid/amide ABC transporter substrate-binding protein, HAAT family [K01999]
  Acry_2866: amino acid/amide ABC transporter substrate-binding protein, HAAT family [K01999]
  Acry_1052: amino acid/amide ABC transporter substrate-binding protein, HAAT family [K01999]
  Acry_2205: amino acid/amide ABC transporter substrate-binding protein, HAAT family [K01999]
  Acry_3460: amino acid/amide ABC transporter substrate-binding protein, HAAT family [K01999]
  Acry_2931: amino acid/amide ABC transporter membrane protein 1, HAAT family [K01997]
  Acry_0483: amino acid/amide ABC transporter membrane protein 1, HAAT family [K01997]
  Acry_2204: amino acid/amide ABC transporter membrane protein 1, HAAT family [K01997]
  Acry_0359: amino acid/amide ABC transporter membrane protein 1, HAAT family [K01997]
  Acry_1865: amino acid/amide ABC transporter membrane protein 1, HAAT family [K01997]
  Acry_3095: amino acid/amide ABC transporter membrane protein 1, HAAT family [K01997]
  Acry_1051: amino acid/amide ABC transporter membrane protein 1, HAAT family [K01997]
  Acry_3459: amino acid/amide ABC transporter membrane protein 1, HAAT family [K01997]
  Acry_1864: amino acid/amide ABC transporter membrane protein 2, HAAT family / amino acid/amide ABC transporter ATP-binding protein 1, HAAT family [K01995, K01998]
  Acry_3094: amino acid/amide ABC transporter ATP-binding protein 1, HAAT family / amino acid/amide ABC transporter membrane protein 2, HAAT family [K01995, K01998]
  Acry_1050: amino acid/amide ABC transporter membrane protein 2, HAAT family [K01998]
  Acry_2203: amino acid/amide ABC transporter membrane protein 2, HAAT family [K01998]
  Acry_0358: amino acid/amide ABC transporter membrane protein 2, HAAT family [K01998]
  Acry_0484: amino acid/amide ABC transporter membrane protein 2, HAAT family [K01998]
  Acry_2932: amino acid/amide ABC transporter membrane protein 2, HAAT family [K01998]
  Acry_3458: amino acid/amide ABC transporter membrane protein 2, HAAT family [K01998]
  Acry_2928: amino acid/amide ABC transporter ATP-binding protein 1, HAAT family [K01995]
  Acry_1049: amino acid/amide ABC transporter ATP-binding protein 1, HAAT family [K01995]
  Acry_2202: amino acid/amide ABC transporter ATP-binding protein 1, HAAT family [K01995]
  Acry_3457: amino acid/amide ABC transporter ATP-binding protein 1, HAAT family [K01995]
  Acry_0357: amino acid/amide ABC transporter ATP-binding protein 1, HAAT family [K01995]
  Acry_0356: amino acid/amide ABC transporter ATP-binding protein 2, HAAT family [K01996]
  Acry_3093: amino acid/amide ABC transporter ATP-binding protein 2, HAAT family [K01996]
  Acry_1048: amino acid/amide ABC transporter ATP-binding protein 2, HAAT family [K01996]
  Acry_1863: amino acid/amide ABC transporter ATP-binding protein 2, HAAT family [K01996]
  Acry_2929: amino acid/amide ABC transporter ATP-binding protein 2, HAAT family [K01996]
  Acry_3456: amino acid/amide ABC transporter ATP-binding protein 2, HAAT family [K01996]
  Acry_2201: amino acid/amide ABC transporter ATP-binding protein 2, HAAT family [K01996]
  Acry_1421: beta-lactamase domain protein [K13075; EC 3.1.1.81]
  Acry_1256: AMP-dependent synthetase and ligase [K01897; EC 6.2.1.3]
  Acry_0254: AMP-dependent synthetase and ligase [K01897; EC 6.2.1.3]
  Acry_0662: AMP-dependent synthetase and ligase [K01897; EC 6.2.1.3]
  Acry_2102: transcriptional regulator, Crp/Fnr family [K10914]
  Acry_2360: ferric uptake regulator, Fur family [K09823]
  Acry_1292: glycosyl transferase, family 2 [K20327]
  Acry_2815: GTP cyclohydrolase II [K01497; EC 3.5.4.25]
  Acry_2121: 5-amino-6-(5-phosphoribosylamino)uracil reductase [K11752; EC 3.5.4.26, 1.1.1.193]
  Acry_0136: RND efflux system, outer membrane lipoprotein, NodT family [K18139]
  Acry_2078: extracellular solute-binding protein, family 5 [K02035]
  Acry_1185: extracellular solute-binding protein, family 5 [K02035]
  Acry_2077: binding-protein-dependent transport systems inner membrane component [K02033]
  Acry_1186: binding-protein-dependent transport systems inner membrane component [K02033]
  Acry_1187: binding-protein-dependent transport systems inner membrane component [K02034]
  Acry_2076: binding-protein-dependent transport systems inner membrane component [K02034]
  Acry_1188: oligopeptide/dipeptide ABC transporter, ATPase subunit [K02031, K02032]
  Acry_2075: oligopeptide/dipeptide ABC transporter, ATPase subunit [K02031, K02032]
  Acry_3346: ABC transporter related [K02031, K02032]
  Acry_2141: protein translocase subunit yidC [K03217]
  Acry_1026: protein translocase subunit secE/sec61 gamma [K03073]
  Acry_1237: protein translocase subunit secG [K03075]
  Acry_1926: protein translocase subunit secY/sec61 alpha [K03076]
  Acry_1182: protein translocase subunit yajC [K03210]
  Acry_2246: protein translocase subunit secA [K03070; EC 7.4.2.8]
  Acry_2496: signal recognition particle-docking protein FtsY [K03110]
  Acry_1788: protein translocase subunit secB [K03071]
  Acry_2154: signal recognition particle subunit FFH/SRP54 (srp54) [K03106; EC 3.6.5.4]
  Acry_3054: phosphoesterase [K01114; EC 3.1.4.3]
  Acry_0881: phosphoesterase [K01114; EC 3.1.4.3]

Compounds on the reference map, across all species:
Oxygen; Orthophosphate; Sulfate; Succinate semialdehyde; 4-Aminobutanoate; L-Noradrenaline; L-Adrenaline; L-Fucose; N-Butyryl-L-homoserine lactone; N-(3-Oxooctanoyl)homoserine lactone; N-Heptanoylhomoserine lactone; N-(3-Hydroxy-7-cis-tetradecenoyl)homoserine lactone; 2-Heptyl-3-hydroxy-quinolone; AI-2; 3',5'-Cyclic diGMP; CAI-1; N-Acyl-L-homoserine lactone; cis-11-Methyl-2-dodecenoic acid; 2-Heptyl-4(1H)-quinolone; N-(4-Coumaroyl)-L-homoserine lactone; (4S)-4-Hydroxy-5-phosphooxypentane-2,3-dione; N-(3-Hydroxybutanoyl)-L-homoserine lactone; N-Hexanoyl-L-homoserine lactone; N-(3-Oxohexanoyl)-L-homoserine lactone; N-Octanoyl-L-homoserine lactone; N-3-Hydroxyoctanoyl-L-homoserine lactone; N-3-Oxo-dodecanoyl-L-homoserine lactone; cis-2-Dodecenoic acid; AIP-1; CSP; CSP; Blp; SHP2; SHP3; cCF10; iCF10; cAD1; iAD1; ComX pheromone; PhrA pentapeptide; PhrC pentapeptide; PhrE pentapeptide; PhrF pentapeptide; PhrG pentapeptide; PhrH pentapeptide; PhrK pentapeptide; NprX peptide; PapR peptide; AIP-2; AIP-3; AIP-4; AgrD peptide; AgrD1 peptide; GBAP; R-THMF

Related pathways:
  Phenazine biosynthesis; Flagellar assembly
